Organism: Zea mays. PlantSEED functional roles with their genes and reactions; genes were assigned by protein similarity to curated Arabidopsis enzymes.

Glycerol-3-phosphate dehydrogenase [NAD+] (EC 1.1.1.8)
  genes: LOC100383152 (GRMZM2G063258_P05), LOC100191807 (GRMZM2G173195_P01), LOC100273065 (GRMZM2G090747_P01), LOC100273469 (GRMZM2G155348_P03), LOC100284124 (GRMZM6G161711_P01)
  NAD + Glycerol-3-phosphate <=> NADH + H+ + Glycerone-phosphate
Glycerol-3-phosphate acyltransferase (EC 2.3.1.15)
  genes: LOC100382209 (GRMZM2G165681_P01), LOC100279795 (GRMZM2G123987_P01), LOC100281851 (GRMZM2G156729_P01), LOC103648202 (GRMZM2G070304_P01), LOC100382138 (GRMZM2G177150_P01), LOC100382183 (GRMZM2G065203_P01), LOC100285746 (GRMZM2G159890_P01)
  Glycerol-3-phosphate + Acyl-[acyl-carrier protein] <=> ACP + ACYL-SN-GLYCEROL-3P
  Glycerol-3-phosphate + Palmitoyl-CoA <=> CoA + 1-Palmitoylglycerol 3-phosphate
  Glycerol-3-phosphate + strcoa <=> CoA + 1-octadecanoyl-sn-glycerol 3-phosphate
1-acyl-sn-glycerol-3-phosphate acyltransferase (EC 2.3.1.51)
  genes: LOC100282633 (GRMZM2G079109_P01), LOC100282234 (GRMZM5G878139_P01), LOC732844 (GRMZM2G037104_P01), LOC100304330 (GRMZM2G135027_P01), LOC100285585 (GRMZM2G014981_P01), LOC100193648 (GRMZM2G096010_P01), LOC103637104 (GRMZM2G517332_P01), GRMZM2G033926_P01, LOC103642173 (GRMZM5G814035_P01), LOC103642173 (GRMZM2G125083_P01)
  Acyl-[acyl-carrier protein] + ACYL-SN-GLYCEROL-3P <=> ACP + L-PHOSPHATIDATE
  Palmitoyl-CoA + 1-Palmitoylglycerol 3-phosphate <=> CoA + dipalmitoyl phosphatidate
Phosphatidate cytidylyltransferase (EC 2.7.7.41)
  genes: LOC100283421 (GRMZM2G027043_P01), LOC100284256 (GRMZM2G156983_P05), LOC100284256 (GRMZM2G053711_P05), LOC100194409 (GRMZM5G825110_P02), LOC100284896 (GRMZM2G062416_P03), LOC100284438 (GRMZM2G452529_P01)
  CTP + H+ + dipalmitoyl phosphatidate <=> PPi + CDP-1,2-dipalmitoylglycerol
  CTP + H+ + 1,2-(9Z-octadecenoyl)-sn-glycero-3-phosphate <=> PPi + CDP-1,2-dioctadecenoylglycerol
CDP-diacylglycerol--glycerol-3-phosphate 3-phosphatidyltransferase (EC 2.7.8.5)
  genes: GRMZM2G154041_P01, LOC100281305 (GRMZM2G109967_P02), GRMZM2G465994_P01, GRMZM2G178082_P01, GRMZM2G160356_P01, LOC100284703 (GRMZM2G124313_P01)
  Glycerol-3-phosphate + CDP-1,2-dipalmitoylglycerol <=> CMP + H+ + 1,2-dipalmitoyl-phosphatidylglycerol-phosphate
  Glycerol-3-phosphate + CDP-1-18:1(9Z)-2-16:0-glycerol <=> CMP + H+ + phosphatidylglycerophosphate (1-18:1(9Z), 2-16:1)

PlantSEED subsystem: Phosphatidylglycerol biosynthesis.
Class: Lipids
MetaCyc pathways covered: CDP-diacylglycerol biosynthesis I; CDP-diacylglycerol biosynthesis II; phosphatidylglycerol biosynthesis I (plastidic); phosphatidylglycerol biosynthesis II (non-plastidic)